Myo-inositol degradation into D-glucuronate in Coleophoma crateriformis

Class: Polyol metabolism. Proteins placed by automatic annotation (unreviewed entries).

Sub-pathway: D-glucuronate from myo-inositol
Step 1 of 1: inositol oxygenase (EC 1.13.99.1). Genes: BP5796_03405 (A0A3D8SNF2)
  myo-inositol + O2 = D-glucuronate + H2O + H(+) [RHEA:23696]
